UDP-N-acetyl-alpha-D-glucosamine biosynthesis in Halorarum salinum

Class: Nucleotide-sugar biosynthesis. Proteins placed by automatic annotation (unreviewed entries).

Sub-pathway: UDP-N-acetyl-alpha-D-glucosamine from N-acetyl-alpha-D-glucosamine 1-phosphate
Step 1 of 1: UDP-N-acetylglucosamine diphosphorylase (EC 2.7.7.23); glucosamine-1-phosphate N-acetyltransferase (EC 2.3.1.157). Genes: HUG12_21255 (A0A7D5LDU0)
  N-acetyl-alpha-D-glucosamine 1-phosphate + UTP + H(+) = UDP-N-acetyl-alpha-D-glucosamine + diphosphate [RHEA:13509]
  alpha-D-glucosamine 1-phosphate + acetyl-CoA = N-acetyl-alpha-D-glucosamine 1-phosphate + CoA + H(+) [RHEA:13725]
